Photosynthesis > photophosphorylation > chlororespiration > NADH dehydrogenase-like (NDH) complex > subcomplex B > component PnsB4/NDF6
Digitaria exilis, MapMan bin assignment (PLAZA 5.0)

Identifier: 1.1.8.1.3.4
Parent bin: Photosynthesis > photophosphorylation > chlororespiration > NADH dehydrogenase-like (NDH) complex > subcomplex B

Genes assigned to this bin (2):
- Dexi1A01G0029410
- Dexi1B01G0026070
